ecModel (Yeast-Species-GEMs, ec_Saccharomyces_eubayanus_GEM): Oxidative phosphorylation
Organism: Saccharomyces eubayanus
29 reactions and 55 genes.

1. ATPase, cytosolic, EC 3.6.1.5, 3.6.3.6
   ATP [cytoplasm] + H2O [cytoplasm] -> ADP [cytoplasm] + H+ [extracellular] + phosphate [cytoplasm]
   Genes: A0A0L8RKD7_SACEU

2. inorganic diphosphatase, EC 3.6.1.1
   diphosphate + H2O -> H+ + 2 phosphate  (cytoplasm)
   Genes: A0A0L8RNH3_SACEU

3. V-ATPase, Golgi, EC 3.1.-.-, 3.6.3.14
   ATP [cytoplasm] + H+ [cytoplasm] + H2O [cytoplasm] -> ADP [cytoplasm] + 2 H+ [Golgi] + phosphate [cytoplasm]
   Genes: (A0A0L8RLW8_SACEU and A0A0L8RL23_SACEU and A0A0L8RKA7_SACEU and A0A0L8RK87_SACEU and A0A0L8RJJ1_SACEU and A0A0L8RF85_SACEU and A0A0L8RC36_SACEU and A0A0L8RBQ9_SACEU and A0A0L8R9H7_SACEU and A0A0L8RAA0_SACEU) or (A0A0L8RLW8_SACEU and A0A0L8RL23_SACEU and A0A0L8RKA7_SACEU and A0A0L8RK87_SACEU and A0A0L8RJJ1_SACEU and A0A0L8RF85_SACEU and A0A0L8RDV5_SACEU and A0A0L8RBQ9_SACEU and A0A0L8R9H7_SACEU and A0A0L8RAA0_SACEU)

4. V-ATPase, vacuole, EC 3.1.-.-, 3.6.3.14
   ATP [cytoplasm] + H+ [cytoplasm] + H2O [cytoplasm] -> ADP [cytoplasm] + 2 H+ [vacuole] + phosphate [cytoplasm]
   Genes: (A0A0L8RLW8_SACEU and A0A0L8RL23_SACEU and A0A0L8RKA7_SACEU and A0A0L8RK87_SACEU and A0A0L8RJJ1_SACEU and A0A0L8RF85_SACEU and A0A0L8RC36_SACEU and A0A0L8RBQ9_SACEU and A0A0L8R9H7_SACEU and A0A0L8RAA0_SACEU) or (A0A0L8RLW8_SACEU and A0A0L8RL23_SACEU and A0A0L8RKA7_SACEU and A0A0L8RK87_SACEU and A0A0L8RJJ1_SACEU and A0A0L8RF85_SACEU and A0A0L8RDV5_SACEU and A0A0L8RBQ9_SACEU and A0A0L8R9H7_SACEU and A0A0L8RAA0_SACEU)

5. ATP synthase (arm)
   ADP [mitochondrion] + 3 H+ [cytoplasm] + phosphate [mitochondrion] -> pmet_r_0226 [mitochondrion]
   Genes: (A0A0L8RMS1_SACEU and A0A0L8RLZ1_SACEU and A0A0L8RLJ1_SACEU and A0A0L8RNJ0_SACEU and A0A0L8RPI3_SACEU and A0A0L8RHR8_SACEU and A0A0L8RG03_SACEU and A0A0L8REV7_SACEU and A0A0L8RDJ6_SACEU and A0A0L8R9Y5_SACEU) or (A0A0L8RMS1_SACEU and A0A0L8RLZ1_SACEU and A0A0L8RLJ1_SACEU and A0A0L8RNJ0_SACEU and A0A0L8RPI3_SACEU and A0A0L8RG59_SACEU and A0A0L8RHR8_SACEU and A0A0L8RG03_SACEU and A0A0L8REV7_SACEU and A0A0L8RF41_SACEU and A0A0L8RDJ6_SACEU and A0A0L8RCE0_SACEU and A0A0L8R9Y5_SACEU)

6. ATP synthase (No1)
   pmet_r_0226 [mitochondrion] + 2.8842e-07 prot_A0A0L8R9Y5 [cytoplasm] + 2.8842e-07 prot_A0A0L8RDJ6 [cytoplasm] + 2.8842e-07 prot_A0A0L8REV7 [cytoplasm] + 2.8842e-07 prot_A0A0L8RG03 [cytoplasm] + 2.8842e-07 prot_A0A0L8RHR8 [cytoplasm] + 2.8842e-07 prot_A0A0L8RLJ1 [cytoplasm] + 2.8842e-07 prot_A0A0L8RLZ1 [cytoplasm] + 2.8842e-07 prot_A0A0L8RMS1 [cytoplasm] + 2.8842e-07 prot_A0A0L8RNJ0 [cytoplasm] + 2.8842e-07 prot_A0A0L8RPI3 [cytoplasm] -> ATP [mitochondrion] + 2 H+ [mitochondrion] + H2O [mitochondrion]
   Genes: A0A0L8RMS1_SACEU and A0A0L8RLZ1_SACEU and A0A0L8RLJ1_SACEU and A0A0L8RNJ0_SACEU and A0A0L8RPI3_SACEU and A0A0L8RHR8_SACEU and A0A0L8RG03_SACEU and A0A0L8REV7_SACEU and A0A0L8RDJ6_SACEU and A0A0L8R9Y5_SACEU

7. ATP synthase (No2)
   pmet_r_0226 [mitochondrion] + 2.8842e-07 prot_A0A0L8R9Y5 [cytoplasm] + 2.8842e-07 prot_A0A0L8RDJ6 [cytoplasm] + 2.8842e-07 prot_A0A0L8REV7 [cytoplasm] + 2.8842e-07 prot_A0A0L8RG03 [cytoplasm] + 2.8842e-07 prot_A0A0L8RHR8 [cytoplasm] + 2.8842e-07 prot_A0A0L8RLJ1 [cytoplasm] + 2.8842e-07 prot_A0A0L8RLZ1 [cytoplasm] + 2.8842e-07 prot_A0A0L8RMS1 [cytoplasm] + 2.8842e-07 prot_A0A0L8RNJ0 [cytoplasm] + 2.8842e-07 prot_A0A0L8RPI3 [cytoplasm] + 2.8842e-07 prot_A0A0L8RCE0 [cytoplasm] + 2.8842e-07 prot_A0A0L8RF41 [cytoplasm] + 2.8842e-07 prot_A0A0L8RG59 [cytoplasm] -> ATP [mitochondrion] + 2 H+ [mitochondrion] + H2O [mitochondrion]
   Genes: A0A0L8RMS1_SACEU and A0A0L8RLZ1_SACEU and A0A0L8RLJ1_SACEU and A0A0L8RNJ0_SACEU and A0A0L8RPI3_SACEU and A0A0L8RG59_SACEU and A0A0L8RHR8_SACEU and A0A0L8RG03_SACEU and A0A0L8REV7_SACEU and A0A0L8RF41_SACEU and A0A0L8RDJ6_SACEU and A0A0L8RCE0_SACEU and A0A0L8R9Y5_SACEU

8. acetyl-CoA ACP transacylase
   acetyl-CoA + ACP1 -> acetyl-ACP + CoA  (mitochondrion)
   Genes: A0A0L8RFD4_SACEU

9. B-ketoacyl-ACP synthase (acetoacetyl-ACP), EC 2.3.1.41
   acetyl-ACP + carboxyacetyl-ACP + H+ -> CO2 + ACP1 + acetoacetyl-ACP  (mitochondrion)
   Genes: A0A0L8RKY4_SACEU and A0A0L8RFD4_SACEU

10. malonyl-CoA-ACP transacylase, EC 2.3.1.39
   malonyl-CoA + ACP1 -> carboxyacetyl-ACP + CoA  (mitochondrion)
   Genes: A0A0L8RFD4_SACEU and A0A0L8RBA3_SACEU

11. B-ketoacyl-ACP synthase (3-oxo-hexanoyl-ACP), EC 2.3.1.41
   carboxyacetyl-ACP + H+ + butanoyl-ACP -> CO2 + ACP1 + 3-oxo-hexanoyl-ACP  (mitochondrion)
   Genes: A0A0L8RKY4_SACEU and A0A0L8RFD4_SACEU

12. B-ketoacyl-ACP synthase (3-oxo-octanoyl-ACP), EC 2.3.1.41
   carboxyacetyl-ACP + H+ + hexanoyl-ACP -> CO2 + ACP1 + 3-oxo-octanoyl-ACP  (mitochondrion)
   Genes: A0A0L8RKY4_SACEU and A0A0L8RFD4_SACEU

13. malonyl-CoA-ACP transacylase (reversible), EC 2.3.1.39
   carboxyacetyl-ACP + CoA -> malonyl-CoA + ACP1  (mitochondrion)
   Genes: A0A0L8RFD4_SACEU and A0A0L8RBA3_SACEU

14. acetyl-CoA ACP transacylase (reversible)
   acetyl-ACP + CoA -> acetyl-CoA + ACP1  (mitochondrion)
   Genes: A0A0L8RFD4_SACEU

15. ferrocytochrome-c:oxygen oxidoreductase (arm)
   ferrocytochrome c + 1.266 H+ + 0.25 oxygen -> pmet_r_0438  (mitochondrion)
   Genes: (A0A0L8RLI0_SACEU and A0A0L8RK84_SACEU and A0A0L8RJJ7_SACEU and A0A0L8RIQ9_SACEU and A0A0L8RIV8_SACEU and A0A0L8RE92_SACEU and A0A0L8RFS0_SACEU and A0A0L8RDQ6_SACEU and A0A0L8RCE1_SACEU) or (A0A0L8RLI0_SACEU and A0A0L8RK84_SACEU and A0A0L8RJJ7_SACEU and A0A0L8RIQ9_SACEU and A0A0L8RIV8_SACEU and A0A0L8RE92_SACEU and A0A0L8RFS0_SACEU and A0A0L8RDQ6_SACEU and A0A0L8RCE1_SACEU) or (A0A0L8RN68_SACEU and A0A0L8RLI0_SACEU and A0A0L8RNC5_SACEU and A0A0L8RIC9_SACEU and A0A0L8RE36_SACEU and A0A0L8R9R5_SACEU) or (A0A0L8RGS2_SACEU and A0A0L8RLI0_SACEU and A0A0L8RNC5_SACEU and A0A0L8RIC9_SACEU and A0A0L8RE36_SACEU and A0A0L8R9R5_SACEU)

16. ferrocytochrome-c:oxygen oxidoreductase (No1)
   2.3148e-05 prot_A0A0L8RK84 [cytoplasm] + pmet_r_0438 [mitochondrion] + 2.3148e-05 prot_A0A0L8RCE1 [cytoplasm] + 2.3148e-05 prot_A0A0L8RDQ6 [cytoplasm] + 2.3148e-05 prot_A0A0L8RE92 [cytoplasm] + 2.3148e-05 prot_A0A0L8RFS0 [cytoplasm] + 2.3148e-05 prot_A0A0L8RIQ9 [cytoplasm] + 2.3148e-05 prot_A0A0L8RIV8 [cytoplasm] + 2.3148e-05 prot_A0A0L8RJJ7 [cytoplasm] + 2.3148e-05 prot_A0A0L8RLI0 [cytoplasm] -> ferricytochrome c [mitochondrion] + 0.633 H+ [cytoplasm] + 0.5 H2O [mitochondrion]
   Genes: A0A0L8RLI0_SACEU and A0A0L8RK84_SACEU and A0A0L8RJJ7_SACEU and A0A0L8RIQ9_SACEU and A0A0L8RIV8_SACEU and A0A0L8RE92_SACEU and A0A0L8RFS0_SACEU and A0A0L8RDQ6_SACEU and A0A0L8RCE1_SACEU

17. ubiquinol:ferricytochrome c reductase (No1)
   2 ferricytochrome c [mitochondrion] + 1.266 H+ [mitochondrion] + ubiquinol-6 [mitochondrion] + 2.6838e-06 prot_A0A0L8RK84 [cytoplasm] + 2.6838e-06 prot_A0A0L8RAN1 [cytoplasm] + 2.6838e-06 prot_A0A0L8RAR1 [cytoplasm] + 2.6838e-06 prot_A0A0L8RAX7 [cytoplasm] + 2.6838e-06 prot_A0A0L8RL86 [cytoplasm] + 2.6838e-06 prot_A0A0L8RNC4 [cytoplasm] -> 2 ferrocytochrome c [mitochondrion] + 2.532 H+ [cytoplasm] + ubiquinone-6 [mitochondrion]
   Genes: A0A0L8RNC4_SACEU and A0A0L8RL86_SACEU and A0A0L8RK84_SACEU and A0A0L8RAR1_SACEU and A0A0L8RAX7_SACEU and A0A0L8RAN1_SACEU

18. ferrocytochrome-c:oxygen oxidoreductase (No2)
   pmet_r_0438 [mitochondrion] + 2.3148e-05 prot_A0A0L8RLI0 [cytoplasm] + 2.3148e-05 prot_A0A0L8R9R5 [cytoplasm] + 2.3148e-05 prot_A0A0L8RE36 [cytoplasm] + 2.3148e-05 prot_A0A0L8RIC9 [cytoplasm] + 2.3148e-05 prot_A0A0L8RN68 [cytoplasm] + 2.3148e-05 prot_A0A0L8RNC5 [cytoplasm] -> ferricytochrome c [mitochondrion] + 0.633 H+ [cytoplasm] + 0.5 H2O [mitochondrion]
   Genes: A0A0L8RLI0_SACEU and A0A0L8RK84_SACEU and A0A0L8RJJ7_SACEU and A0A0L8RIQ9_SACEU and A0A0L8RIV8_SACEU and A0A0L8RE92_SACEU and A0A0L8RFS0_SACEU and A0A0L8RDQ6_SACEU and A0A0L8RCE1_SACEU

19. ferrocytochrome-c:oxygen oxidoreductase (No3)
   pmet_r_0438 [mitochondrion] + 2.3148e-05 prot_A0A0L8RLI0 [cytoplasm] + 2.3148e-05 prot_A0A0L8R9R5 [cytoplasm] + 2.3148e-05 prot_A0A0L8RE36 [cytoplasm] + 2.3148e-05 prot_A0A0L8RIC9 [cytoplasm] + 2.3148e-05 prot_A0A0L8RNC5 [cytoplasm] + 2.3148e-05 prot_A0A0L8RGS2 [cytoplasm] -> ferricytochrome c [mitochondrion] + 0.633 H+ [cytoplasm] + 0.5 H2O [mitochondrion]
   Genes: A0A0L8RN68_SACEU and A0A0L8RLI0_SACEU and A0A0L8RNC5_SACEU and A0A0L8RIC9_SACEU and A0A0L8RE36_SACEU and A0A0L8R9R5_SACEU

20. succinate dehydrogenase (ubiquinone-6) (arm)
   succinate + ubiquinone-6 -> pmet_r_1021  (mitochondrion)
   Genes: (A0A0L8RNK5_SACEU and A0A0L8RGK6_SACEU and A0A0L8RDD6_SACEU and A0A0L8RE24_SACEU) or (A0A0L8RNK5_SACEU and A0A0L8RGK6_SACEU and A0A0L8RFI9_SACEU and A0A0L8RE24_SACEU) or (A0A0L8RNK5_SACEU and A0A0L8RGK6_SACEU and A0A0L8RDD6_SACEU and A0A0L8RE24_SACEU) or (A0A0L8RNK5_SACEU and A0A0L8RGK6_SACEU and A0A0L8RFI9_SACEU and A0A0L8RE24_SACEU) or (A0A0L8REJ8_SACEU and A0A0L8RGK6_SACEU and A0A0L8RDD6_SACEU and A0A0L8RE24_SACEU) or (A0A0L8REJ8_SACEU and A0A0L8RGK6_SACEU and A0A0L8RFI9_SACEU and A0A0L8RE24_SACEU) or (A0A0L8REJ8_SACEU and A0A0L8RGK6_SACEU and A0A0L8RDD6_SACEU and A0A0L8RE24_SACEU) or (A0A0L8REJ8_SACEU and A0A0L8RGK6_SACEU and A0A0L8RFI9_SACEU and A0A0L8RE24_SACEU)

21. succinate dehydrogenase (ubiquinone-6) (No1)
   pmet_r_1021 [mitochondrion] + 1.6633e-06 prot_A0A0L8RDD6 [cytoplasm] + 1.6633e-06 prot_A0A0L8RE24 [cytoplasm] + 1.6633e-06 prot_A0A0L8RGK6 [cytoplasm] + 1.6633e-06 prot_A0A0L8RNK5 [cytoplasm] -> fumarate [mitochondrion] + ubiquinol-6 [mitochondrion]
   Genes: A0A0L8RNK5_SACEU and A0A0L8RGK6_SACEU and A0A0L8RDD6_SACEU and A0A0L8RE24_SACEU

22. succinate dehydrogenase (ubiquinone-6) (reversible) (arm)
   fumarate + ubiquinol-6 -> pmet_r_1021_REV  (mitochondrion)
   Genes: (A0A0L8RNK5_SACEU and A0A0L8RGK6_SACEU and A0A0L8RDD6_SACEU and A0A0L8RE24_SACEU) or (A0A0L8RNK5_SACEU and A0A0L8RGK6_SACEU and A0A0L8RFI9_SACEU and A0A0L8RE24_SACEU) or (A0A0L8RNK5_SACEU and A0A0L8RGK6_SACEU and A0A0L8RDD6_SACEU and A0A0L8RE24_SACEU) or (A0A0L8RNK5_SACEU and A0A0L8RGK6_SACEU and A0A0L8RFI9_SACEU and A0A0L8RE24_SACEU) or (A0A0L8REJ8_SACEU and A0A0L8RGK6_SACEU and A0A0L8RDD6_SACEU and A0A0L8RE24_SACEU) or (A0A0L8REJ8_SACEU and A0A0L8RGK6_SACEU and A0A0L8RFI9_SACEU and A0A0L8RE24_SACEU) or (A0A0L8REJ8_SACEU and A0A0L8RGK6_SACEU and A0A0L8RDD6_SACEU and A0A0L8RE24_SACEU) or (A0A0L8REJ8_SACEU and A0A0L8RGK6_SACEU and A0A0L8RFI9_SACEU and A0A0L8RE24_SACEU)

23. succinate dehydrogenase (ubiquinone-6) (reversible) (No1)
   4.6296e-06 prot_A0A0L8RDD6 [cytoplasm] + 4.6296e-06 prot_A0A0L8RE24 [cytoplasm] + 4.6296e-06 prot_A0A0L8RGK6 [cytoplasm] + 4.6296e-06 prot_A0A0L8RNK5 [cytoplasm] + pmet_r_1021_REV [mitochondrion] -> succinate [mitochondrion] + ubiquinone-6 [mitochondrion]
   Genes: A0A0L8RNK5_SACEU and A0A0L8RGK6_SACEU and A0A0L8RDD6_SACEU and A0A0L8RE24_SACEU

24. succinate dehydrogenase (ubiquinone-6) (reversible) (No2)
   4.6296e-06 prot_A0A0L8RE24 [cytoplasm] + 4.6296e-06 prot_A0A0L8RGK6 [cytoplasm] + 4.6296e-06 prot_A0A0L8RNK5 [cytoplasm] + 4.6296e-06 prot_A0A0L8RFI9 [cytoplasm] + pmet_r_1021_REV [mitochondrion] -> succinate [mitochondrion] + ubiquinone-6 [mitochondrion]
   Genes: A0A0L8RNK5_SACEU and A0A0L8RGK6_SACEU and A0A0L8RFI9_SACEU and A0A0L8RE24_SACEU

25. succinate dehydrogenase (ubiquinone-6) (reversible) (No3)
   4.6296e-06 prot_A0A0L8RDD6 [cytoplasm] + 4.6296e-06 prot_A0A0L8RE24 [cytoplasm] + 4.6296e-06 prot_A0A0L8RGK6 [cytoplasm] + 4.6296e-06 prot_A0A0L8REJ8 [cytoplasm] + pmet_r_1021_REV [mitochondrion] -> succinate [mitochondrion] + ubiquinone-6 [mitochondrion]
   Genes: A0A0L8RNK5_SACEU and A0A0L8RGK6_SACEU and A0A0L8RDD6_SACEU and A0A0L8RE24_SACEU

26. succinate dehydrogenase (ubiquinone-6) (reversible) (No4)
   4.6296e-06 prot_A0A0L8RE24 [cytoplasm] + 4.6296e-06 prot_A0A0L8RGK6 [cytoplasm] + 4.6296e-06 prot_A0A0L8RFI9 [cytoplasm] + 4.6296e-06 prot_A0A0L8REJ8 [cytoplasm] + pmet_r_1021_REV [mitochondrion] -> succinate [mitochondrion] + ubiquinone-6 [mitochondrion]
   Genes: A0A0L8RNK5_SACEU and A0A0L8RGK6_SACEU and A0A0L8RFI9_SACEU and A0A0L8RE24_SACEU

27. succinate dehydrogenase (ubiquinone-6) (No2)
   pmet_r_1021 [mitochondrion] + 1.6633e-06 prot_A0A0L8RE24 [cytoplasm] + 1.6633e-06 prot_A0A0L8RGK6 [cytoplasm] + 1.6633e-06 prot_A0A0L8RNK5 [cytoplasm] + 1.6633e-06 prot_A0A0L8RFI9 [cytoplasm] -> fumarate [mitochondrion] + ubiquinol-6 [mitochondrion]
   Genes: A0A0L8RNK5_SACEU and A0A0L8RGK6_SACEU and A0A0L8RFI9_SACEU and A0A0L8RE24_SACEU

28. succinate dehydrogenase (ubiquinone-6) (No3)
   pmet_r_1021 [mitochondrion] + 1.6633e-06 prot_A0A0L8RDD6 [cytoplasm] + 1.6633e-06 prot_A0A0L8RE24 [cytoplasm] + 1.6633e-06 prot_A0A0L8RGK6 [cytoplasm] + 1.6633e-06 prot_A0A0L8REJ8 [cytoplasm] -> fumarate [mitochondrion] + ubiquinol-6 [mitochondrion]
   Genes: A0A0L8RNK5_SACEU and A0A0L8RGK6_SACEU and A0A0L8RDD6_SACEU and A0A0L8RE24_SACEU

29. succinate dehydrogenase (ubiquinone-6) (No4)
   pmet_r_1021 [mitochondrion] + 1.6633e-06 prot_A0A0L8RE24 [cytoplasm] + 1.6633e-06 prot_A0A0L8RGK6 [cytoplasm] + 1.6633e-06 prot_A0A0L8RFI9 [cytoplasm] + 1.6633e-06 prot_A0A0L8REJ8 [cytoplasm] -> fumarate [mitochondrion] + ubiquinol-6 [mitochondrion]
   Genes: A0A0L8RNK5_SACEU and A0A0L8RGK6_SACEU and A0A0L8RFI9_SACEU and A0A0L8RE24_SACEU